LOC107410147 targets
Ziziphus jujuba, PlantRegMap

Product: transcription factor TCP7
Method: promoter scan with the factor's binding motif, no further support

Genes with the motif in their promoter (1517):
LOC107408580, LOC107426333, LOC107433648, LOC107420844, LOC107432152, LOC107432539, LOC107417201, LOC107434859, LOC107408219, LOC107420274, LOC107428172, LOC107421161, LOC107424437, LOC107423916, LOC107427060, LOC107421329, LOC107431501, LOC107426218, LOC107411727, LOC107422732, LOC107413110, LOC107419941, LOC107404029, LOC107422347, LOC107408220,
LOC107425430, LOC107418304, LOC107413361, LOC107405429, LOC107408867, LOC107428588, LOC107406206, LOC107414264, LOC107424672, LOC107414044, LOC107408415, LOC107419492, LOC107420867, LOC107433064, LOC107431356, LOC107420886, LOC107406836, LOC107432090, LOC107404128, LOC107412048, LOC107407932, LOC107417342, LOC107420139, LOC107415293, LOC107419761,
LOC107434722, LOC107421454, LOC107430393, LOC107413379, LOC107432939, LOC107412182, LOC107414306, LOC107432328, LOC107404760, LOC107414186, LOC107408116, LOC107409792, LOC107435869, LOC107429636, LOC107434501, LOC107431560, LOC107430717, LOC107406351, LOC107425318, LOC107411168, LOC107403407, LOC107420034, LOC107407431, LOC107412780, LOC107404979,
LOC107418233, LOC107403681, LOC107421018, LOC107429443, LOC107419923, LOC107423556, LOC107434251, LOC107414551, LOC107418973, LOC107430541, LOC107424509, LOC107435465, LOC107413038, LOC107421080, LOC107430467, LOC107411546, LOC107404975, LOC107431124, LOC107426611, LOC107432685, LOC107404512, LOC107421343, LOC107407068, LOC107408485, LOC107406100,
LOC107426012, LOC107416334, LOC107427205, LOC107434264, LOC107430511, LOC107433079, LOC107403540, LOC107428818, LOC107411982, LOC107411027, LOC107405139, LOC107420465, LOC107429067, LOC107429456, LOC107415235, LOC107421153, LOC107408766, LOC107428519, LOC107434787, LOC107412039, LOC107427051, LOC107417777, LOC107407796, LOC107434358, LOC107427518,
LOC107409647, LOC107435270, LOC107417913, LOC107427394, LOC107412605, LOC107405542, LOC107426351, LOC107416149, LOC107426106, LOC107404744, LOC107429695, LOC107435193, LOC107423611, LOC107433668, LOC107429575, LOC107419082, LOC107430243, LOC107423861, LOC107405578, LOC107434990, LOC107428887, LOC107411696, LOC107431468, LOC107420928, LOC107411060,
LOC107407982, LOC107421794, LOC107433982, LOC107434406, LOC107406786, LOC107432227, LOC107423822, LOC107407715, LOC107434956, LOC107407348, LOC107435724, LOC107427303, LOC107418314, LOC107422263, LOC107418448, LOC107408061, LOC107421440, LOC107428515, LOC107434174, LOC107412334, LOC107430241, LOC107412953, LOC107419917, LOC107408218, LOC107428970,
LOC107410706, LOC107434855, LOC107408650, LOC107412417, LOC107418288, LOC107415693, LOC107428551, LOC107435159, LOC107420253, LOC107417067, LOC107404869, LOC107435062, LOC107410359, TRNAA-CGC, LOC107431895, LOC107428838, LOC107435608, LOC107408769, LOC107420135, LOC107422327, LOC107428629, LOC107427138, LOC107403795, LOC107435331, LOC107431362,
LOC107422449, LOC107403886, LOC107429312, LOC107420284, LOC107405256, LOC107427962, LOC107414748, LOC107430020, LOC107414034, LOC107423009, LOC107429955, LOC107408545, LOC107406222, LOC107404203, LOC107408899, LOC107431527, LOC107430068, LOC107435385, LOC107408278, LOC107417435, LOC107407526, LOC107427061, LOC107407045, LOC107406940, LOC107412338,
LOC107412070, LOC107425584, LOC107411076, LOC107408795, LOC107403303, LOC107433272, LOC107426665, LOC107406600, LOC107424516, LOC107403626, LOC107409205, LOC107411167, LOC107426113, LOC107411994, LOC107422873, LOC107431866, LOC107412071, LOC107419465, LOC107422883, LOC107413257, LOC107427541, LOC107408758, LOC107434348, LOC107427402, LOC107426197,
LOC107425846, LOC107423023, LOC107415679, LOC107418186, LOC107403563, LOC107428232, LOC107435089, LOC107404648, LOC107415319, LOC107405596, LOC107431471, LOC107422105, LOC107408153, LOC107406864, LOC107415423, LOC107417070, LOC107419422, LOC107404186, LOC107412201, LOC107426827, LOC107415667, LOC107433526, LOC107417542, LOC107427104, LOC107406527,
LOC107403837, LOC107428776, LOC107425170, LOC107409400, LOC107407149, LOC107424432, LOC107422054, LOC107424746, LOC107420755, LOC107429292, LOC107411787, LOC107414421, LOC107403996, LOC107411741, LOC107408381, LOC107412301, LOC107405895, LOC107432219, LOC107427864, LOC107408233, LOC107415563, LOC107411562, LOC107411154, LOC107414998, LOC107422958,
LOC107422832, LOC107424888, LOC107428354, LOC107404048, LOC107414802, LOC107428571, LOC107430831, LOC107410711, LOC107421644, LOC107406809, LOC107414518, LOC107412110, LOC107414204, LOC107406757, LOC107416702, LOC107407254, LOC107430280, LOC107406551, LOC107435043, LOC107418510, LOC107427401, LOC107415944, LOC107422914, LOC107408039, LOC107414955,
LOC107403380, LOC107412336, LOC107418636, LOC107405184, LOC107408689, LOC107408918, LOC107421273, LOC107420422, LOC107404382, LOC107404411, LOC107416541, LOC107417587, LOC107407426, LOC107423359, TRNAY-GUA, LOC107406839, LOC107422849, LOC107413322, LOC107424669, LOC107431323, LOC107413494, LOC107411426, LOC107421465, LOC107428531, LOC107420311,
LOC107413214, LOC107422090, LOC107424945, LOC107425278, LOC107409706, LOC107430974, LOC107426278, LOC107415347, LOC107434728, LOC107403324, LOC107434008, LOC107418943, LOC107432369, LOC107418534, LOC107429629, LOC107410514, LOC107435649, LOC107423285, LOC107423969, LOC107430004, LOC107424375, LOC107428471, TRNAF-GAA, LOC107416757, LOC107433853,
LOC107425377, LOC107434109, LOC107407209, LOC107420789, LOC107417434, LOC107433599, LOC107407271, LOC107403468, LOC107406166, LOC107408145, LOC107417510, LOC107424608, LOC107410782, LOC107413096, LOC107429603, LOC107435186, LOC107424908, LOC107404110, LOC107418291, LOC107431782, LOC107419138, LOC107425261, LOC107421075, LOC107412370, LOC107423392,
LOC107432924, LOC107415193, LOC107421346, LOC107434449, LOC107428589, LOC107406798, LOC107413395, LOC107416593, LOC107407395, LOC107417144, LOC107406027, LOC107423921, LOC107421160, LOC107432964, LOC107435847, LOC107424008, LOC107412753, LOC107413314, LOC107413930, TRNAN-GUU, LOC107430126, LOC107408330, LOC107421222, LOC107406584, LOC107426835,
LOC107435732, LOC107410039, LOC107424073, LOC107434997, LOC107410832, LOC107422802, LOC107405435, LOC107421700, LOC107417431, LOC107425267, LOC107418707, LOC107409922, LOC107414048, LOC107410509, LOC107420215, LOC107420813, LOC107419765, LOC107405478, LOC107430439, LOC107414174, LOC107408844, LOC107415238, LOC107406153, LOC107426054, LOC107412251,
LOC107429426, LOC107404258, LOC107418916, LOC107426426, LOC107406915, LOC107433627, LOC107410324, LOC107426065, LOC107411446, LOC107428116, LOC107434588, LOC107411925, LOC107404050, LOC107420791, LOC107404567, LOC107420162, LOC107435669, LOC107435182, LOC107427409, LOC107415003, LOC107408155, LOC107406216, LOC107404695, LOC107414744, LOC107432087,
LOC107405610, LOC107419912, LOC107418038, LOC107406829, LOC107426605, LOC107419775, LOC107408337, LOC107403473, LOC107406925, LOC107403360, LOC107431016, LOC107410432, LOC107429319, LOC107434828, LOC107411017, LOC107429766, LOC107417150, LOC107408475, LOC107420291, LOC107403893, LOC107428067, LOC107429660, LOC107421275, LOC107411277, LOC107432226,
LOC107428857, LOC107404132, LOC107425233, LOC107421380, LOC107425504, LOC107433166, LOC107432483, LOC107418873, LOC107407185, LOC107425241, LOC107407414, LOC107422206, LOC107403798, LOC107429266, LOC107428239, LOC107418376, LOC107416360, LOC107428948, LOC107407692, LOC107408395, LOC107421807, LOC107426843, LOC107404877, LOC107427614, LOC107419431,
LOC107423467, LOC107428949, LOC107423591, LOC107405093, LOC107427885, LOC107425892, LOC107427167, LOC107424927, LOC107429490, LOC107418366, LOC107404731, LOC107431339, LOC107421782, LOC107428507, LOC107412645, LOC107434886, LOC107434871, LOC107406323, LOC107421215, LOC107424565, LOC107405431, LOC107428068, LOC107404728, LOC107418884, LOC107418224,
LOC107415624, LOC107435554, LOC107428014, LOC107431269, LOC107425145, LOC107423681, LOC107433611, LOC107433301, LOC107421743, LOC107419851, LOC107406348, LOC107406850, LOC107430732, LOC107423769, LOC107416030, LOC107425998, LOC107419857, LOC107427793, LOC107428683, LOC107428663, LOC107422172, LOC107429872, LOC107420254, LOC107406659, LOC107411833,
LOC107421456, LOC107419850, LOC107424557, LOC107430822, LOC107417665, LOC107420981, LOC107403384, LOC107430830, LOC107415005, LOC107432505, LOC107434484, LOC107432669, LOC107423573, LOC107408027, LOC107413852, LOC107431979, LOC107431583, LOC107427373, LOC107421272, LOC107423042, LOC107428983, LOC107431393, LOC107426959, LOC107433658, LOC107423953,
LOC107434072, LOC107411282, LOC107427163, LOC107418732, LOC107435844, LOC107403381, LOC107431885, LOC107419965, LOC107407808, LOC107415912, LOC107430585, LOC107406191, LOC107407824, LOC107414548, LOC107428457, LOC107421425, LOC107420518, LOC107412108, LOC107412891, LOC107406843, LOC107418602, LOC107406215, LOC107415090, LOC107419992, LOC107411318,
LOC107435435, LOC107414503, LOC107416067, LOC107430805, LOC107435482, LOC107416882, LOC107426970, LOC107431734, LOC107431052, LOC107406624, LOC107411035, LOC107419828, LOC107417151, LOC107407112, LOC107420188, LOC107425121, LOC107409454, LOC107426274, LOC107410643, LOC107429376, LOC107404996, LOC107414822, LOC107421095, LOC107407238, LOC107435178,
LOC107430423, LOC107412964, LOC107403904, LOC107426387, LOC107433346, LOC107432766, LOC107426804, LOC107407972, LOC107432329, LOC107423372, LOC107417733, LOC107416967, LOC107418229, LOC107425442, LOC107424111, LOC107412273, LOC107418332, LOC107416398, LOC107416263, LOC107421525, LOC107429473, LOC107425604, TRNAV-AAC, TRNAQ-CUG, LOC107408661,
LOC107410321, LOC107406648, LOC107426223, LOC107418907, LOC107434993, LOC107417285, LOC107428542, LOC107420633, LOC107422626, LOC107434654, LOC107435340, LOC107407038, LOC107407788, LOC107416907, LOC107405385, LOC107425933, LOC107422748, LOC107406877, LOC107430860, LOC107434802, LOC107407324, LOC107406356, LOC107430208, LOC107410576, LOC107411606,
LOC107407925, LOC107432251, LOC107407321, LOC107404038, LOC107403559, LOC107434648, LOC107403964, LOC107405010, LOC107419990, LOC107419455, LOC107412093, LOC107428796, LOC107430367, LOC107424589, LOC107418910, LOC107406652, LOC107423015, LOC107419487, LOC107419739, LOC107430840, LOC107435066, LOC107418173, LOC107418572, LOC107412173, LOC107412330,
LOC107431592, LOC107432326, LOC107418506, LOC107435543, LOC107435644, LOC107412952, LOC107406812, LOC107427112, LOC107432943, LOC107434670, LOC107425036, LOC107430260, LOC107429493, LOC107408413, LOC107406418, LOC107410501, LOC107423790, LOC107435213, LOC107407434, LOC107433540, LOC107435951, LOC107404596, LOC107413531, LOC107433174, LOC107407107,
LOC107410675, LOC107412579, LOC107427081, LOC107423784, LOC107431797, LOC107422041, LOC107433009, LOC107424304, LOC107412206, LOC107409203, LOC107430412, LOC107419006, LOC107419110, LOC107420998, LOC107427624, LOC107414968, LOC107429449, LOC107404402, LOC107428297, LOC107408123, LOC107417472, LOC107431732, LOC107435419, LOC107405469, LOC107420616,
LOC107405540, LOC107414241, LOC107432101, LOC107407842, LOC107414812, LOC107426210, LOC107430965, LOC107406227, LOC107414536, LOC107424597, LOC107426624, LOC107426905, LOC107434857, LOC107416961, LOC107426794, LOC107427686, LOC107428113, LOC107424950, LOC107435627, LOC107428985, LOC107404477, LOC107407771, LOC107435661, LOC107424877, LOC107407585,
LOC107418942, LOC107423889, LOC107407714, LOC107412862, LOC107407915, LOC107407297, LOC107408767, LOC107410958, LOC107408016, LOC107412646, LOC107419994, LOC107423516, LOC107432828, LOC107425938, LOC107425879, LOC107430960, LOC107407691, LOC107426702, LOC107430876, LOC107414900, LOC107418841, LOC107427498, LOC107405689, LOC107406673, LOC107404675,
LOC107416440, LOC107428968, LOC107434779, LOC107425225, LOC107435712, LOC107410839, LOC107434790, LOC107419891, LOC107420240, LOC107435526, LOC107414470, LOC107426848, LOC107421506, LOC107414942, LOC107430882, LOC107404157, LOC107428219, LOC107408366, LOC107427561, LOC107405534, LOC107414319, LOC107420258, LOC107404826, LOC107434719, LOC107429288,
LOC107434118, LOC107412054, LOC107426874, LOC107422829, LOC107407851, LOC107425728, LOC107412615, LOC107432700, LOC107403549, LOC107417203, LOC107406651, LOC107427818, LOC107432698, LOC107428131, LOC107432208, LOC107424054, LOC107421829, LOC107426579, LOC107404627, LOC107417899, LOC107428545, LOC107435430, LOC107425187, LOC107413032, LOC107420510,
LOC107425825, LOC107418096, LOC107403920, LOC107416152, LOC107421452, LOC107409499, LOC107405237, LOC107409234, LOC107425095, LOC107407484, LOC107410542, LOC107407816, LOC107426986, LOC107420301, LOC107408068, LOC107429323, LOC107408579, LOC107434018, LOC107408105, LOC107427171, LOC107424020, LOC107408445, LOC107403537, LOC107417469, LOC107411019,
LOC107414211, LOC107411283, LOC107416638, LOC107428703, LOC107415655, LOC107422088, LOC107429024, LOC107403436, LOC107419777, LOC107403390, LOC107432776, LOC107412490, LOC107432527, LOC107406133, LOC107429711, LOC107409991, LOC107415497, LOC107430138, LOC107423828, LOC107407736, LOC107405115, LOC107419225, LOC107434659, LOC107427570, LOC107407978,
LOC107417134, LOC107415450, LOC107424378, LOC107413358, LOC107415266, LOC107432083, LOC107426910, LOC107412514, LOC107411386, LOC107411603, LOC107429258, LOC107431163, LOC107426778, LOC107409360, LOC107421670, LOC107408672, LOC107419707, LOC107417086, LOC107414292, LOC107410323, LOC107407528, LOC107405624, LOC107408655, LOC107405481, TRNAG-UCC,
LOC107434179, LOC107432660, LOC107432060, LOC107407549, LOC107415136, LOC107410764, LOC107408137, LOC107425159, LOC107413401, LOC107420778, LOC107408025, LOC107413903, LOC107416841, LOC107406430, LOC107407937, LOC107408907, LOC107407501, LOC107435197, LOC107404198, LOC107415349, LOC107405731, LOC107430666, LOC107405061, LOC107425656, LOC107412165,
LOC107415822, LOC107424538, LOC107405791, LOC107419867, LOC107407086, LOC107416231, LOC107413327, LOC107426281, LOC107432065, LOC107407479, LOC107418230, LOC107412561, LOC107407424, LOC107413388, LOC107405809, LOC107423410, LOC107428438, LOC107427987, LOC107413850, LOC107433973, LOC107424344, LOC107431950, LOC107412321, LOC107415010, LOC107427295,
LOC107434636, LOC107425591, LOC107427479, LOC107403657, LOC107430441, LOC107432743, LOC107420601, LOC107430630, LOC107429778, LOC107419758, LOC107403664, LOC107418379, LOC107405622, LOC107435345, LOC107416249, LOC107430578, LOC107421636, LOC107411488, LOC107430187, LOC107408319, LOC107423108, LOC107407818, LOC107406514, LOC107404524, LOC107408757,
LOC107427137, LOC107427265, LOC107434639, LOC107403272, LOC107421901, LOC107429420, LOC107434996, LOC107433584, LOC107406657, LOC107409166, LOC107406785, LOC107434551, LOC107429079, LOC107432130, LOC107424410, LOC107433110, LOC107428715, LOC107403990, LOC107420896, LOC107404844, LOC107435897, LOC107430272, LOC107426814, LOC107423140, LOC107435434,
LOC107428435, LOC107407914, LOC107412379, LOC107413786, LOC107427734, LOC107408336, LOC107421537, LOC107411827, LOC107403463, LOC107405905, LOC107423006, LOC107426919, LOC107424173, LOC107411455, LOC107415271, LOC107430210, LOC107421637, LOC107419532, LOC107407275, LOC107407500, LOC107422608, LOC107435692, LOC107406694, LOC107419964, LOC107435042,
LOC107408458, LOC107419433, LOC107414992, LOC107428111, LOC107415898, LOC107428567, LOC107433911, LOC107435158, LOC107411714, LOC107426103, LOC107431441, LOC107421668, LOC107421898, LOC107411235, LOC107417458, LOC107407158, LOC107421600, LOC107425736, LOC107427325, LOC107428505, LOC107432609, LOC107428241, LOC107415764, LOC107413798, LOC107428550,
LOC107405751, LOC107434843, LOC107414765, LOC107431619, LOC107405834, LOC107435849, LOC107434146, LOC107430746, LOC107409244, LOC107425216, LOC107426239, LOC107412214, LOC107415683, LOC107407037, LOC107403249, LOC107423514, LOC107414542, LOC107407436, LOC107412124, LOC107432291, LOC107430957, LOC107413046, LOC107406595, LOC107426933, LOC107408135,
LOC107412464, LOC107423482, LOC107411767, LOC107428633, LOC107434311, LOC107435300, LOC107412531, LOC107435108, LOC107407929, LOC107417560, LOC107430002, LOC107428315, LOC107405025, LOC107416337, LOC107403662, LOC107427720, LOC107410143, LOC107412107, LOC107416297, LOC107421127, LOC107411109, LOC107432840, LOC107423626, LOC107434048, LOC107422200,
LOC107407345, LOC107431151, LOC107423582, LOC107407123, LOC107431042, LOC107404957, LOC107432824, LOC107429595, LOC107422788, LOC107419490, LOC107421488, LOC107430936, LOC107424121, LOC107411081, LOC107415250, LOC107431530, LOC107416264, LOC107433617, LOC107424087, LOC107412323, LOC107406661, LOC107410848, LOC107415380, LOC107415547, LOC107418877,
LOC107403320, LOC107429844, LOC107403430, LOC107410525, LOC107407885, LOC107431167, LOC107433131, LOC107428353, LOC107417577, LOC107431882, LOC107412459, LOC107416039, LOC107415680, LOC107409259, LOC107426969, LOC107411156, LOC107404319, LOC107419154, LOC107424997, LOC107415611, LOC107422548, LOC107421349, LOC107417237, LOC107426020, LOC107420003,
LOC107415018, LOC107414454, LOC107424743, LOC107422497, LOC107411508, LOC107423872, LOC107407433, LOC107432368, LOC107428711, LOC107405590, LOC107413508, LOC107431794, LOC107419274, LOC107406841, LOC107410499, LOC107420277, LOC107433163, LOC107415779, LOC107409185, LOC107415231, LOC107412844, LOC107421744, LOC107414521, LOC107435737, LOC107412651,
LOC107434781, LOC107410455, LOC107428504, LOC107433706, LOC107435228, LOC107421707, LOC107407806, LOC107414614, LOC107429293, LOC107418046, LOC107413195, LOC107419583, LOC107428250, LOC107416113, LOC107407735, LOC107410930, LOC107433273, LOC107407331, LOC107420556, TRNAR-UCU, LOC107423942, LOC107430765, LOC107415122, LOC107430358, LOC107425126,
LOC107422138, LOC107408142, LOC107416242, LOC107422157, LOC107426205, LOC107405090, LOC107426899, LOC107421764, LOC107424840, LOC107418375, LOC107420637, LOC107409616, LOC107411957, LOC107420138, LOC107413317, LOC107431357, LOC107411490, LOC107410577, LOC107406747, LOC107412113, LOC107415259, LOC107414234, LOC107426024, LOC107427291, LOC107426615,
LOC107420102, LOC107410240, LOC107405446, LOC107435184, LOC107409225, LOC107422779, LOC107431867, LOC107409631, LOC107421181, LOC107424340, LOC107419666, LOC107424660, LOC107428969, LOC107434023, LOC107421714, LOC107431725, LOC107427981, LOC107415403, LOC107404519, LOC107406744, LOC107429792, LOC107426320, LOC107407380, LOC107404204, LOC107408162,
LOC107421994, LOC107407998, LOC107404206, LOC107406807, LOC107405876, LOC107426841, LOC107430516, LOC107413136, LOC107413117, LOC107432422, LOC107408683, LOC107432263, LOC107411771, LOC107406079, LOC107423787, LOC107409543, LOC107423207, LOC107419733, LOC107420257, LOC107411233, LOC107404489, LOC107434916, LOC107417482, LOC107408031, LOC107416689,
LOC107423415, LOC107422223, LOC107403412, LOC107406993, LOC107427589, LOC107429752, LOC107411652, LOC107422718, LOC107427381, LOC107415773, LOC107423315, LOC107423824, LOC107433344, LOC107435665, LOC107426770, LOC107435386, LOC107412222, LOC107430553, LOC107420859, TRNAK-UUU, LOC107421704, LOC107414890, LOC107424545, LOC107430737, LOC107418937,
LOC107422714, LOC107410932, LOC107421572, LOC107412045, LOC107416510, LOC107417811, LOC107424889, LOC107432833, LOC107429878, LOC107428719, LOC107423791, LOC107413847, LOC107428712, LOC107406847, LOC107429422, LOC107428472, LOC107428272, LOC107418313, LOC107420464, LOC107431398, LOC107419806, LOC107422474, LOC107413662, LOC107417790, LOC107406392,
LOC107428006, LOC107421692, LOC107435899, LOC107432372, LOC107409204, LOC107420358, LOC107419877, LOC107407687, LOC107419900, LOC107414917, LOC107406655, LOC107431111, LOC107405110, LOC107423993, LOC107429775, LOC107429267, LOC107424752, LOC107416069, LOC107415506, LOC107418528, LOC107409403, LOC107412613, LOC107423657, LOC107422142, LOC107413225,
LOC107418953, LOC107404560, LOC107431424, LOC107419982, LOC107411596, LOC107404504, LOC107421701, LOC107421308, LOC107416156, LOC107412963, LOC107411247, LOC107424119, LOC107415179, LOC107421071, LOC107407478, LOC107407182, LOC107432537, LOC107424771, LOC107409167, LOC107433688, LOC107406701, LOC107424109, LOC107432091, LOC107413999, LOC107424211,
LOC107407591, LOC107419233, LOC107420961, LOC107434155, LOC107424506, LOC107406201, LOC107408342, LOC107430741, LOC107412302, LOC107432435, LOC107423596, LOC107431239, LOC107419329, LOC107422350, LOC107420675, LOC107423402, LOC107403812, LOC107435954, LOC107405934, LOC107421480, LOC107413400, LOC107423063, LOC107432055, LOC107430939, LOC107426584,
LOC107430477, LOC107422663, LOC107412634, LOC107432897, LOC107421698, LOC107416394, LOC107433468, LOC107411963, LOC107405053, LOC107405732, LOC107409956, LOC107429174, LOC107435378, LOC107406302, LOC107408845, LOC107404270, LOC107419730, LOC107423199, LOC107408143, LOC107420435, LOC107426551, LOC107419500, LOC107408225, LOC107425975, LOC107417109,
LOC107431557, LOC107403811, LOC107410645, LOC107421124, LOC107429279, LOC107419648, LOC107408204, LOC107418823, LOC107413409, LOC107426269, LOC107417142, LOC107428065, LOC107431814, LOC107427566, LOC107421391, LOC107429895, LOC107428177, LOC107413094, LOC107435965, LOC107417448, LOC107415579, LOC107414798, LOC107418452, LOC107433788, LOC107432139,
LOC107432048, LOC107408947, LOC107407485, LOC107412083, LOC107430655, LOC107409735, LOC107417518, LOC107428824, LOC107429257, LOC107407943, LOC107430121, LOC107434137, LOC107419620, LOC107425971, LOC107417826, LOC107414550, LOC107408020
